LPS lipid A biosynthesis in Thermoflavimicrobium daqui

Class: Bacterial outer membrane biogenesis. Proteins placed by automatic annotation (unreviewed entries).

Member: glucosamine-1-phosphate N-acetyltransferase (EC 2.3.1.157); UDP-N-acetylglucosamine diphosphorylase (EC 2.7.7.23). Genes: glmU (DL897_12455, A0A364K2Z4)
  alpha-D-glucosamine 1-phosphate + acetyl-CoA = N-acetyl-alpha-D-glucosamine 1-phosphate + CoA + H(+) [RHEA:13725]
  N-acetyl-alpha-D-glucosamine 1-phosphate + UTP + H(+) = UDP-N-acetyl-alpha-D-glucosamine + diphosphate [RHEA:13509]
